One subsystem of EMBL GEMs Streptomyces thermolilacinus SPC6, a genome-scale metabolic model of Streptomyces thermolilacinus SPC6: 5 reactions and 4 genes.
The model file names no subsystems; reactions are grouped by the subsystem or pathway that their identifiers have in BiGG, VMH, KEGG or MetaCyc, so a group may be only a fragment of its pathway.

reaction | equation | compartment | EC | gene rule | PMID
Catechol 1,2-dioxygenase; | O2 + Catechol => 2 H+ + Cis,cis-Muconate | cytosol | 1.13.11.1 | WP_023587113.1 | -
Muconate cycloisomerase | H+ + Cis,cis-Muconate <=> Mucolactone | cytosol | 5.5.1.1 | WP_023589966.1 | -
Mucolactone isomerase | Mucolactone <=> 5-Oxo-4,5-dihydrofuran-2-acetate | cytosol | 5.3.3.4 | - | -
3-oxoadipate enol-lactone hydrolase | H2O + 5-Oxo-4,5-dihydrofuran-2-acetate => H+ + 3-Oxoadipate | cytosol | 3.1.1.24 | WP_023587414.1 or WP_028964709.1 | -
3-oxoadipate CoA-transferase | Succinyl-CoA + 3-Oxoadipate => 3-Oxoadipyl-CoA + Succinate | cytosol | 2.8.3.6 | - | -

Subsystem: Aromatic Compounds Degradation, B Ketoadipate pathway